# Amino acid metabolism > degradation > branched-chain amino acid > leucine > hydroxymethylglutaryl-CoA lyase

Organism: Arabidopsis thaliana
Source: MapMan bin assignment (Mercator4 X4, Ensembl Plants 39)

Genes assigned to this bin (1):
- AT2G26800 (Aldolase superfamily protein)

Identifier: 4.2.7.5.2
Parent bin: Amino acid metabolism > degradation > branched-chain amino acid > leucine
